DNA replication in Actinomadura logoneensis

Class: Genetic information processing. Proteins placed by automatic annotation (unreviewed entries).

Member: ribonucleoside-diphosphate reductase (EC 1.17.4.1). Genes: DZF91_01525 (A0A372JTN9), DZF91_01520 (A0A372JVN3)
  a 2'-deoxyribonucleoside 5'-diphosphate + [thioredoxin]-disulfide + H2O = a ribonucleoside 5'-diphosphate + [thioredoxin]-dithiol [RHEA:23252]
